Vitamin B12 metabolism in Enterococcus avium ATCC 14025
Subsystem of AGORA2 Enterococcus avium ATCC 14025, a genome-scale metabolic model of Enterococcus avium ATCC 14025, version 2.01. It holds 31 reactions and 39 genes.

reaction | equation | compartment | EC | gene rule | PMID
Cobinamide adenyltransferase | ATP + Cobinamide + proton <=> Adenosyl cobinamide + triphosphate(5-) | cytosol | 2.5.1.17 | g.29873.CDS.3942 or g.29873.CDS.4050 or g.29873.CDS.3507 or g.29873.CDS.657 | -
Adenosyl cobinamide kinase | Adenosyl cobinamide + ATP => Adenosyl cobinamide phosphate + ADP + proton | cytosol | 2.7.1.156 | g.29873.CDS.4300 or g.29873.CDS.1544 | -
Adenosyl cobinamide phosphate guanyltransferase | Adenosyl cobinamide phosphate + GTP + proton => Adenosine-GDP-cobinamide + Diphosphate | cytosol | 2.7.1.156 | 1140002.4.4172_35.peg | -
Adenosylcobalamin 5-phosphate synthase | Adenosine-GDP-cobinamide + N1-(alpha-D-ribosyl)-5,6-dimethylbenzimidazole => Adenosylcobalamin + GMP + proton | cytosol | 3.1.3.73 | 1140002.4.4171_38.peg | -
Adenosyl cobinamide kinase (GTP) | Adenosyl cobinamide + GTP => Adenosyl cobinamide phosphate + GDP + proton | cytosol | 2.7.1.156 | g.29873.CDS.4300 or g.29873.CDS.1544 | -
NADH cobIIalamin oxidoreductase | 2 Cob(I)alamin + proton + Nicotinamide adenine dinucleotide <=> 2 Cob(II)alamin + Nicotinamide adenine dinucleotide - reduced | cytosol | 1.16.1.4 | g.29873.CDS.3856 | -
precorrin-3B C17-methyltransferase | S-Adenosyl-L-methionine + cobalt-precorrin 3 => S-Adenosyl-L-homocysteine + cobalt-precorrin 4 | cytosol | 2.1.1.131 | 1140002.4.4186_8.peg or 1140002.4.4187_7.peg | -
S adenosyl L methionine precorrin 1 C methyltransferase | S-Adenosyl-L-methionine + Precorrin 1 <=> S-Adenosyl-L-homocysteine + dihydrosirohydrochlorin | cytosol | - | g.29873.CDS.3283 or g.29873.CDS.4462 | -
S adenosyl L methionine uroporphyrinogen III C methyltransferase | S-Adenosyl-L-methionine + Uroporphyrinogen III <=> S-Adenosyl-L-homocysteine + proton + Precorrin 1 | cytosol | - | g.29873.CDS.3283 or g.29873.CDS.4462 | -
precorrin-2 C20-methyltransferase | S-Adenosyl-L-methionine + dihydrosirohydrochlorin => S-Adenosyl-L-homocysteine + proton + Precorrin 3 A | cytosol | 2.1.1.130 | 1140002.4.4182.peg | -
sirohydrochlorin cobaltochelatase | Co2+ + dihydrosirohydrochlorin => cobalt-precorrin 2 + 3 proton | cytosol | 4.99.1.3 | 1140002.3.peg.2013 | -
sirohydrochlorin dehydrogenase (NAD) | dihydrosirohydrochlorin + Nicotinamide adenine dinucleotide => proton + Nicotinamide adenine dinucleotide - reduced + sirohydrochlorin | cytosol | 1.3.1.76, 2.1.1.107 | 1140002.4.3087_2.peg or 1140002.4.4184_2.peg or 1140002.4.4200_1.peg | -
sirohydrochlorin cobaltochelatase, irreversible | Co2+ + sirohydrochlorin => cobalt-precorrin 2 + proton | cytosol | 4.99.1.3 | 1140002.4.4183_3.peg | -
sirohydrochlorin ferrochelatase | Fe2+ + sirohydrochlorin => 3 proton + Siroheme | cytosol | 2.1.1.107, 1.3.1.76, 4.99.1.4 | g.29873.CDS.3173 | -
Precorrin-5 C1-methyltransferase, step 2 | S-Adenosyl-L-methionine + Cobalt-precorrin-5b => S-Adenosyl-L-homocysteine + cobalt-precorrin 6 | cytosol | - | 1140002.4.4191_14.peg | -
precorrin-6A reductase | cobalt-precorrin 6 + proton + Nicotinamide adenine dinucleotide phosphate - reduced => cobalt-dihydro-precorrin 6 + Nicotinamide adenine dinucleotide phosphate | cytosol | 1.3.1.54 | 1140002.4.4185_16.peg | -
precorrin-6Y C5,15-methyltransferase (decarboxylating) | 2 S-Adenosyl-L-methionine + cobalt-dihydro-precorrin 6 => 2 S-Adenosyl-L-homocysteine + Carbon dioxide + cobalt-precorrin 8 + proton | cytosol | 2.1.1.132 | 1140002.4.4190_22.peg | -
precorrin-8X methylmutase | cobalt-precorrin 8 <=> Cobyrinate | cytosol | 5.4.1.2 | 1140002.4.4192_25.peg | -
Cob(II)yrinate a,c-diamide synthase (glutamine-hydrolysing) | 2 ATP + Cobyrinate + 2 L-glutamine + Water => 2 ADP + Cob(II)yrinate a,c diamide + 2 L-glutamate + proton + Diphosphate | cytosol | 6.3.1.- | 1140002.4.4194_28.peg | -
cob(II)yrinic acid a,c-diamide reductase | 2 Cob(II)yrinate a,c diamide + Nicotinamide adenine dinucleotide - reduced => 2 Cob(I)yrinate a,c diamide + proton + Nicotinamide adenine dinucleotide | cytosol | 1.16.8.1 | 1140002.3.peg.1201 or 1140002.3.peg.2020 or 1140002.3.peg.2339 or 1140002.3.peg.3687 | -
cob(I)yrinic acid a,c-diamide adenosyltransferase | ATP + Cob(I)yrinate a,c diamide + proton => Adenosyl cobyrinate diamide + triphosphate(5-) | cytosol | 2.5.1.17 | 1140002.4.3300_31.peg or 1140002.4.3854_31.peg or 1140002.4.4176_31.peg or 1140002.4.721_31.peg | -
adenosylcobyric acid synthase (glutamine-hydrolysing) | Adenosyl cobyrinate diamide + 4 ATP + 4 L-glutamine + 4 Water => adenosyl-cobyric acid + 4 ADP + 4 L-glutamate + 4 proton + 4 hydrogenphosphate | cytosol | 6.3.5.10 | 1140002.4.4177.peg | -
adenosylcobinamide-phosphate synthase | adenosyl-cobyric acid + D-1-Aminopropan-2-ol O-phosphate + ATP => Adenosyl cobinamide phosphate + ADP + proton + hydrogenphosphate | cytosol | 6.3.1.10 | 1140002.4.4193_33.peg | -
precorrin-3B C17-methyltransferase | S-Adenosyl-L-methionine + Precorrin 3B => S-Adenosyl-L-homocysteine + 3 proton + Precorrin 4 | cytosol | 2.1.1.131 | 1140002.4.4186_8.peg or 1140002.4.4187_7.peg | -
precorrin-4 C11-methyltransferase | S-Adenosyl-L-methionine + Precorrin 4 => S-Adenosyl-L-homocysteine + proton + Precorrin 5 | cytosol | 2.1.1.133 | 1140002.4.4188.peg | -
precorrin-6A reductase | proton + Nicotinamide adenine dinucleotide phosphate - reduced + Precorrin 6A => Nicotinamide adenine dinucleotide phosphate + Precorrin 6B | cytosol | 1.3.1.54 | 1140002.4.4185_16.peg | -
precorrin-6Y C5,15-methyltransferase (decarboxylating) | 2 S-Adenosyl-L-methionine + Precorrin 6B => 2 S-Adenosyl-L-homocysteine + Carbon dioxide + 2 proton + Precorrin 8 | cytosol | 2.1.1.132 | 1140002.4.4189_18.peg | -
precorrin-8X methylmutase | proton + Precorrin 8 => Hydrogenobyrinate | cytosol | 5.4.1.2 | 1140002.4.4192_25.peg | -
Hydrogenobyrinate  <=> Hydrogenobyrinate a,c diamide | 2 ATP + 2 L-glutamine + Water + Hydrogenobyrinate => 2 ADP + 2 L-glutamate + proton + Hydrogenobyrinate a,c diamide + Diphosphate | cytosol | 6.3.5.9, 6.3.5.11 | 1140002.4.4194_28.peg | -
alpha-ribazole 5-phosphate phosphatase | N1-(5-Phospho-alpha-D-ribosyl)-5,6-dimethylbenzimidazole + Water => hydrogenphosphate + N1-(alpha-D-ribosyl)-5,6-dimethylbenzimidazole | cytosol | 3.1.3.- | g.29873.CDS.4115 | -
threonine-phosphate decarboxylase | proton + L-Threonine O-3-phosphate => D-1-Aminopropan-2-ol O-phosphate + Carbon dioxide | cytosol | 4.1.1.81 | 1140002.4.4196.peg | -

Genes: 1140002.4.4172_35.peg, 1140002.4.4193_33.peg, 1140002.4.4177.peg, g.29873.CDS.4300, g.29873.CDS.1544, 1140002.4.4171_38.peg, g.29873.CDS.3942, g.29873.CDS.4050, g.29873.CDS.3507, g.29873.CDS.657, g.29873.CDS.3856, 1140002.4.4186_8.peg, 1140002.4.4187_7.peg, 1140002.4.4191_14.peg, 1140002.4.4190_22.peg, 1140002.4.4185_16.peg, 1140002.4.4192_25.peg, 1140002.4.3300_31.peg, 1140002.4.3854_31.peg, 1140002.4.4176_31.peg, 1140002.4.721_31.peg, 1140002.3.peg.1201, 1140002.3.peg.2020, 1140002.3.peg.2339, 1140002.3.peg.3687, 1140002.4.4194_28.peg, g.29873.CDS.3283, g.29873.CDS.4462, 1140002.4.4188.peg, 1140002.4.4182.peg, 1140002.4.4189_18.peg, g.29873.CDS.4115, 1140002.3.peg.2013, 1140002.4.4183_3.peg, 1140002.4.3087_2.peg, 1140002.4.4184_2.peg, 1140002.4.4200_1.peg, g.29873.CDS.3173, 1140002.4.4196.peg